Fatty acid activation in Gynuella sunshinyii YC6258
Subsystem of EMBL GEMs Gynuella sunshinyii YC6258, a genome-scale metabolic model of Gynuella sunshinyii YC6258. It holds 6 reactions and 4 genes.
The model file names no subsystems; reactions are grouped by the subsystem or pathway that their identifiers have in BiGG, VMH, KEGG or MetaCyc, so a group may be only a fragment of its pathway.

reaction | equation | compartment | EC | gene rule | PMID
FACOAL160: Fatty acid  CoA ligase  hexadecanoate | ATP + CoA + Hexadecanoate (n-C16:0) => AMP + Palmitoyl-CoA (n-C16:0CoA) + Diphosphate | cytosol | 6.2.1.3 | WP_044616059.1 or WP_044617337.1 or WP_052829962.1 or WP_052830464.1 | -
FACOAL161: Fatty acid  CoA ligase  hexadecenoate | ATP + CoA + Hexadecenoate (n-C16:1) => AMP + Hexadecenoyl-CoA (n-C16:1CoA) + Diphosphate | cytosol | - | WP_044616059.1 or WP_052829962.1 or WP_052830464.1 | -
FACOAL180: Fatty acid  CoA ligase  octadecanoate | ATP + CoA + Octadecanoate (n-C18:0) => AMP + Diphosphate + Stearoyl-CoA (n-C18:0CoA) | cytosol | 6.2.1.3 | WP_052830464.1 | -
FACOAL181: Fatty acid  CoA ligase  octadecenoate | ATP + CoA + Octadecenoate (n-C18:1) => AMP + Octadecenoyl-CoA (n-C18:1CoA) + Diphosphate | cytosol | - | WP_044616059.1 or WP_052829962.1 or WP_052830464.1 | -
FACOAL200: Fatty-acid--CoA ligase | ATP + CoA + Arachidic acid => AMP + Diphosphate + Arachidyl coenzyme A | cytosol | - | WP_052830464.1 | -
FACOAL80: Fatty-acid--CoA ligase (octanoate) | ATP + CoA + Octanoate (n-C8:0) => AMP + Octanoyl-CoA (n-C8:0CoA) + Diphosphate | cytosol | 6.2.1.3 | WP_052830464.1 | -

Genes: WP_044616059.1, WP_044617337.1, WP_052829962.1, WP_052830464.1